Organism: Panicum hallii
Source: PhalliiCyc enzyme list, placed on PMN pathways by enzyme name (computationally predicted pathway/genome database)

Reaction steps:
1. L-serine <=> D-serine (EC 5.1.1.10, 5.1.1.18)
   enzyme: serine racemase, encoded by Pahal.7G248300

Genes (1): Pahal.7G248300

Pathway name: serine racemization

Identifier: PWY-8140
Pathway class: Other Amino Acid Biosynthesis
Evidence in the reference record: experimental
